MapMan bin: Enzyme classification > EC_3 hydrolases > EC_3 > 5 hydrolase acting on carbon-nitrogen bond, other than peptide bond
Species: Galdieria sulphuraria
Database: MapMan bin assignment (Mercator4 X4, Ensembl Plants 39)
Identifier: 50.3.5
Parent bin: Enzyme classification > EC_3 hydrolases

Genes assigned to this bin (3):
- Gasu_22570 (aminoacylase)
- Gasu_29560 (bifunctional 3,4-dihydroxy 2-butanone 4-phosphate synthase \ GTP cyclohydrolase II)
- Gasu_48390 (nitrilase)
